One subsystem of EMBL GEMs Diplorickettsia massiliensis 20B, a genome-scale metabolic model of Diplorickettsia massiliensis 20B: 21 reactions and 10 genes.
The model file names no subsystems; reactions are grouped by the subsystem or pathway that their identifiers have in BiGG, VMH, KEGG or MetaCyc, so a group may be only a fragment of its pathway.

reaction | equation | compartment | EC | gene rule | PMID
GlcNAc-anhMurNAc transport in via proton symport (periplasm) | N-Acetyl-D-glucosamine(anhydrous)N-Acetylmuramic acid [periplasm] + H+ [periplasm] → N-Acetyl-D-glucosamine(anhydrous)N-Acetylmuramic acid [cytosol] + H+ [cytosol] | several | - | - | -
N-Acetyl-D-glucosamine(anhydrous)N-Acetylmuramyl beta -1,4-N-acetylglucosaminidase | N-Acetyl-D-glucosamine(anhydrous)N-Acetylmuramic acid + H2O → N-Acetyl-D-glucosamine + 1,6-anhydrous-N-Acetylmuramate | cytosol | - | WP_010598788.1 | -
N-acetylglucosamine kinase | N-Acetyl-D-glucosamine + ATP → N-Acetyl-D-glucosamine 6-phosphate + ADP + H+ | cytosol | 2.7.1.59 | - | -
1,6-anhydrous-N-Acetylmuramate kinase | 1,6-anhydrous-N-Acetylmuramate + ATP + H2O → N-acetylmuramate 6-phosphate + ADP + H+ | cytosol | - | - | -
Murein D,D-endopeptidase (murein5px4p) (periplasm) | H2O + Two disacharide linked murein units, pentapeptide crosslinked tetrapeptide (A2pm->D-ala) (middle of chain) → Two linked disacharide pentapeptide and tetrapeptide murein units (uncrosslinked, middle of chain) | periplasm | - | WP_083827611.1 | -
Murein D,D-endopeptidase (murein4px4px4p) (periplasm) | H2O + Three disacharide linked murein units (tetrapeptide crosslinked tetrapeptide (A2pm->D-ala) & tetrapeptide corsslinked tetrapeptide (A2pm->D-ala)) (middle of chain) → Three disacharide linked murein units (tetrapeptide crosslinked tetrapeptide (A2pm->D-ala), one uncrosslinked tetrapaptide) (middle of chain) | periplasm | - | WP_083827611.1 | -
Murein lytic transglycosylase (murein4px4p4p) (periplasm) | Three disacharide linked murein units (tetrapeptide crosslinked tetrapeptide (A2pm->D-ala), one uncrosslinked tetrapaptide) (middle of chain) → N-Acetyl-D-glucosamine(anhydrous)N-Acetylmuramyl-tetrapeptide + Two disacharide linked murein units, tetrapeptide corsslinked tetrapeptide (A2pm->D-ala) (middle of chain) | periplasm | - | WP_010598195.1 or WP_010598634.1 or WP_029463549.1 or WP_029463550.1 | -
GlcNAc-anhMurNAc tetrapeptide transport in via proton symport (periplasm) | N-Acetyl-D-glucosamine(anhydrous)N-Acetylmuramyl-tetrapeptide [periplasm] + H+ [periplasm] → N-Acetyl-D-glucosamine(anhydrous)N-Acetylmuramyl-tetrapeptide [cytosol] + H+ [cytosol] | several | - | - | -
N-Acetyl-D-glucosamine(anhydrous)N-Acetylmuramyl-tetrapeptide L,D-carboxypeptidase | N-Acetyl-D-glucosamine(anhydrous)N-Acetylmuramyl-tetrapeptide + H2O → D-Alanine + N-Acetyl-D-glucosamine(anhydrous)N-Acetylmuramyl-tripeptide | cytosol | - | WP_083827610.1 | -
N-Acetyl-D-glucosamine(anhydrous)N-Acetylmuramyl-tripeptide beta -1,4-N-acetylglucosaminidase | N-Acetyl-D-glucosamine(anhydrous)N-Acetylmuramyl-tripeptide + H2O → N-Acetyl-D-glucosamine + 1,6-anhydrous-N-Acetylmuramyl-tripeptide | cytosol | - | WP_010598788.1 | -
Anhydrous-N-Acetylmuramyl-tripeptide amidase | 1,6-anhydrous-N-Acetylmuramyl-tripeptide + H2O → L-alanine-D-glutamate-meso-2,6-diaminoheptanedioate + 1,6-anhydrous-N-Acetylmuramate | cytosol | - | - | -
UDP-N-acetylmuramate:L-alanyl-gamma-D-glutamyl-meso-diaminopimelate ligase | L-alanine-D-glutamate-meso-2,6-diaminoheptanedioate + ATP + UDP-N-acetylmuramate → ADP + H+ + Phosphate + UDP-N-acetylmuramoyl-L-alanyl-D-gamma-glutamyl-meso-2,6-diaminopimelate | cytosol | - | - | -
N-Acetyl-D-glucosamine(anhydrous)N-Acetylmuramyl-tetrapeptide beta -1,4-N-acetylglucosaminidase | N-Acetyl-D-glucosamine(anhydrous)N-Acetylmuramyl-tetrapeptide + H2O → N-Acetyl-D-glucosamine + 1,6-anhydrous-N-Acetylmuramyl-tetrapeptide | cytosol | - | WP_010598788.1 | -
Anhydrous-N-Acetylmuramyl-tetrapeptide L,D-carboxypeptidase | 1,6-anhydrous-N-Acetylmuramyl-tetrapeptide + H2O → D-Alanine + 1,6-anhydrous-N-Acetylmuramyl-tripeptide | cytosol | - | WP_083827610.1 | -
Murein D,D-endopeptidase (murein4px4p) (periplasm) | H2O + Two disacharide linked murein units, tetrapeptide corsslinked tetrapeptide (A2pm->D-ala) (middle of chain) → Two linked disacharide tetrapeptide murein units (uncrosslinked, middle of chain) | periplasm | - | WP_083827611.1 | -
Murein lytic transglycosylase (murein4p4p) (periplasm) | Two linked disacharide tetrapeptide murein units (uncrosslinked, middle of chain) → 2 N-Acetyl-D-glucosamine(anhydrous)N-Acetylmuramyl-tetrapeptide | periplasm | - | WP_010598195.1 or WP_010598634.1 or WP_029463549.1 or WP_029463550.1 | -
Murein L,D-endopeptidase (murein3px3p) (periplasm) | H2O + Two disacharide linked murein units, tripeptide crosslinked tripeptide (A2pm->A2pm) (middle of chain) → Two linked disacharide tripeptide murein units (uncrosslinked, middle of chain) | periplasm | - | WP_010597865.1 or WP_010597866.1 or WP_010598930.1 | -
Murein lytic transglycosylase (murein3p3p) (periplasm) | Two linked disacharide tripeptide murein units (uncrosslinked, middle of chain) → 2 N-Acetyl-D-glucosamine(anhydrous)N-Acetylmuramyl-tripeptide | periplasm | - | WP_010598195.1 or WP_010598634.1 or WP_029463549.1 or WP_029463550.1 | -
GlcNAc-anhMurNAc tripeptide transport in via proton symport (periplasm) | N-Acetyl-D-glucosamine(anhydrous)N-Acetylmuramyl-tripeptide [periplasm] + H+ [periplasm] → N-Acetyl-D-glucosamine(anhydrous)N-Acetylmuramyl-tripeptide [cytosol] + H+ [cytosol] | several | - | - | -
Murein L,D-endopeptidase (murein5px3p) (periplasm) | H2O + Two disacharide linked murein units, pentapeptide corsslinked tripeptide (A2pm->A2pm) (middle of chain) → Two linked disacharide pentapeptide and tripeptide murein units (uncrosslinked, middle of chain) | periplasm | - | WP_010597865.1 or WP_010597866.1 or WP_010598930.1 | -
Murein lytic transglycosylase (murein4p3p) (periplasm) | Two linked disacharide tetrapeptide and tripeptide murein units (uncrosslinked, middle of chain) → N-Acetyl-D-glucosamine(anhydrous)N-Acetylmuramyl-tripeptide + N-Acetyl-D-glucosamine(anhydrous)N-Acetylmuramyl-tetrapeptide | periplasm | - | WP_010598195.1 or WP_010598634.1 or WP_029463549.1 or WP_029463550.1 | -

Genes: WP_010598788.1, WP_083827610.1, WP_083827611.1, WP_010597865.1, WP_010597866.1, WP_010598930.1, WP_010598195.1, WP_010598634.1, WP_029463549.1, WP_029463550.1

Subsystem: Murein Recycling